# Serratia proteamaculans 568

Carbohydrate-active enzymes of this genome, by CAZy family (locus or protein name [GenBank protein]).
Taxonomy ID: 399741
Lineage: cellular organisms; Bacteria; Pseudomonadati; Pseudomonadota; Gammaproteobacteria; Enterobacterales; Yersiniaceae; Serratia; Serratia proteamaculans
Glycoside Hydrolases (GH) in 55 proteins; GlycosylTransferases (GT) in 46 proteins; Carbohydrate Esterases (CE) in 3 proteins; Auxiliary Activitys (AA) in 3 proteins; Carbohydrate-Binding Modules (CBM) in 12 proteins

GH1 (5): Spro_0575 [ABV39681.1]; Spro_0836 [ABV39942.1]; Spro_2324 [ABV41425.1]; Spro_2500 [ABV41601.1]; Spro_4221 [ABV43315.1]
GH2 (2): Spro_1973 [ABV41076.1]; Spro_3173 [ABV42273.1]
GH3 (2): Spro_1371 [ABV40475.1]; Spro_1924 [ABV41027.1]
GH4 (5): Spro_1857 [ABV40960.1]; Spro_2007 [ABV41110.1]; Spro_2523 [ABV41624.1]; Spro_3103 [ABV42203.1]; Spro_4591 [ABV43684.1]
GH8 (1): Spro_0150 [ABV39260.1]
GH13 (4): Spro_0054 [ABV39164.1]; Spro_0528 [ABV39636.1]; Spro_1387 [ABV40491.1]; Spro_2521 [ABV41622.1]
GH18 (2): chitinase A (ChiA;SpChiA;Spro_0137) [ABV39247.1]; chitinase D (ChiD;SpChiD;Spro_2725) [ABV41826.1]
GH18+CBM12 (1): chitinase B (ChiB;SpChiB;Spro_1223) [ABV40327.1]
GH18+CBM5 (1): chitinase C (ChiC;SpChiC;Spro_3476) [ABV42574.1]
GH20 (2): Spro_0536 [ABV39644.1]; Spro_1232 [ABV40336.1]
GH23 (7): Spro_0675 [ABV39781.1]; Spro_2135 [ABV41236.1]; Spro_3655 [ABV42751.1]; Spro_3877 [ABV42973.1]; Spro_4045 [ABV43140.1]; Spro_4233 [ABV43327.1]; Spro_4438 [ABV43532.1]
GH23+CBM50+CBM50 (1): Spro_0908 [ABV40014.1]
GH24 (2): Spro_0871 [ABV39977.1]; Spro_2036 (fragment) [ABV41139.1]
GH31 (1): Spro_3598 [ABV42694.1]
GH32 (2): Spro_2082 [ABV41185.1]; Spro_4206 [ABV43300.1]
GH39 (1): Spro_1593 (possible fragment) [ABV40697.1]
GH43 (1): Spro_4015 [ABV43110.1]
GH63 (1): Spro_1970 [ABV41073.1]
GH73 (1): Spro_2962 [ABV42063.1]
GH77 (1): Spro_4635 [ABV43728.1]
GH102 (1): Spro_3810 [ABV42906.1]
GH103 (2): Spro_2754 [ABV41855.1]; Spro_3399 [ABV42497.1]
GH123 (1): Spro_2570 [ABV41671.1]
GHnc (3): Spro_0323 [ABV39433.1]; Spro_4099 [ABV43194.1]; Spro_4182 [ABV43276.1]
GT1 (1): Spro_0705 [ABV39811.1]
GT2 (10): Spro_0148 [ABV39258.1]; Spro_0895 [ABV40001.1]; Spro_1871 [ABV40974.1]; Spro_2155 [ABV41256.1]; Spro_2807 [ABV41908.1]; Spro_2885 [ABV41986.1]; Spro_2886 [ABV41987.1]; Spro_2888 [ABV41989.1]; Spro_2890 [ABV41991.1]; Spro_4837 [ABV43930.1]
GT4 (9): Spro_1587 (possible fragment) [ABV40691.1]; Spro_1588 [ABV40692.1]; Spro_1590 [ABV40694.1]; Spro_1592 [ABV40696.1]; Spro_1603 [ABV40707.1]; Spro_1604 [ABV40708.1]; Spro_2889 [ABV41990.1]; Spro_4833 [ABV43926.1]; Spro_4834 [ABV43927.1]
GT5 (1): Spro_4644 [ABV43737.1]
GT9 (8): Spro_1775 [ABV40879.1]; Spro_3149 [ABV42249.1]; Spro_4076 [ABV43171.1]; Spro_4826 [ABV43919.1]; Spro_4827 [ABV43920.1]; Spro_4830 [ABV43923.1]; Spro_4832 [ABV43925.1]; Spro_4835 [ABV43928.1]
GT19 (1): Spro_3777 [ABV42873.1]
GT20 (1): Spro_0583 (fragment) [ABV39689.1]
GT26 (1): Spro_0172 [ABV39282.1]
GT28 (1): Spro_0761 [ABV39867.1]
GT30 (1): Spro_4836 [ABV43929.1]
GT35 (2): Spro_4636 [ABV43729.1]; Spro_4643 [ABV43736.1]
GT51 (4): Spro_3614 [ABV42710.1]; Spro_3981 [ABV43076.1]; Spro_4340 [ABV43434.1]; Spro_4611 [ABV43704.1]
GT56 (1): Spro_0170 [ABV39280.1]
GT73 (2): Spro_3151 [ABV42251.1]; Spro_4828 [ABV43921.1]
GT81 (1): Spro_2340 [ABV41441.1]
GT83 (1): Spro_2158 [ABV41259.1]
GT84+GH189+GH94 (1): Spro_3285 [ABV42383.1]
CE4 (1): Spro_0916 [ABV40022.1]
CE9 (1): Spro_1226 [ABV40330.1]
CE11 (1): Spro_0767 [ABV39873.1]
AA10 (3): chitin-binding protein (Cbp28;SpCBP28;Spro_3105) [ABV42205.1]; chitin-binding protein (Cbp21; SpCBP21; Spro_3478) [ABV42576.1]; chitin-binding protein (Cbp50; SpCBP50; Spro_4239) [ABV43333.1]
CBM5 (1): Spro_4875 [ABV43967.1]
CBM34+GH13 (1): Spro_1049 [ABV40153.1]
CBM48+GH13 (2): Spro_4646 [ABV43739.1]; Spro_4647 [ABV43740.1]
CBM50 (4): Spro_0831 [ABV39937.1]; Spro_2836 [ABV41937.1]; Spro_0299 [ABV39409.1]; Spro_2772 [ABV41873.1]
CBM50+CBM50 (1): Spro_0428 [ABV39536.1]